# Plant reproduction > gametogenesis > female gametophyt > germ cell differentiation factor (RKD)

Organism: Zea mays
Source: MapMan bin assignment (MapMan store resource 537)

Genes assigned to this bin (5):
LOC100284670, Zm00001d011142, Zm00001d018035, Zm00001d044519, Zm00001d044825

Identifier: 28.2.3.1
Parent bin: Plant reproduction > gametogenesis > female gametophyt
